Organism: Pseudomonas knackmussii B13. Proteins placed by automatic annotation (unreviewed entries).

Member: 2-oxopent-4-enoate hydratase (EC 4.2.1.80). Genes: mhpd3 (PKB_3259, A0A024HKG8)
  (S)-4-hydroxy-2-oxopentanoate = (2Z)-2-hydroxypenta-2,4-dienoate + H2O [RHEA:22580]

Pathway: 3-phenylpropanoate degradation (aromatic compound metabolism) in Pseudomonas knackmussii B13.
